A KEGG organism pathway
Organism: Natronorubrum bangense (Prokaryotes > Archaea > Methanobacteriota > Natronorubrum)
Derived from the reference map by orthology, which does not show that the pathway is active here.

Reactions:
  D-Mannose 6-phosphate <=> D-Mannose 1-phosphate (R01818, EC 5.4.2.8). Catalysed by phosphomannomutase / phosphoglucomutase: glmM (DV706_07265).
  D-Fructose => D-Fructose 6-phosphate. ATP + D-Fructose <=> ADP + D-Fructose 6-phosphate (R00760, EC 2.7.1.4). Catalysed by fructokinase: DV706_11315.
  D-Fructose 1,6-bisphosphate => D-Fructose 6-phosphate. D-Fructose 1,6-bisphosphate + H2O <=> D-Fructose 6-phosphate + Orthophosphate (R00762, EC 3.1.3.11). Catalysed by fructose-1,6-bisphosphatase I: DV706_01475, DV706_15795.
  D-Fructose 1,6-bisphosphate <=> D-Glyceraldehyde 3-phosphate. D-Fructose 1,6-bisphosphate <=> Glycerone phosphate + D-Glyceraldehyde 3-phosphate (R01068, EC 4.1.2.13). Catalysed by fructose-bisphosphate aldolase, class I: DV706_01480, DV706_15790; fructose-bisphosphate aldolase / 2-amino-3,7-dideoxy-D-threo-hept-6-ulosonate synthase: DV706_03245.
  D-Glyceraldehyde 3-phosphate <=> Glycerone phosphate (R01015, EC 5.3.1.1). Catalysed by triosephosphate isomerase (TIM): tpiA (DV706_14465), DV706_09370.
  D-Fructose 1-phosphate <=> Glycerone phosphate + D-Glyceraldehyde (R02568, EC 4.1.2.13). Catalysed by fructose-bisphosphate aldolase, class I: DV706_01480, DV706_15790; fructose-bisphosphate aldolase / 2-amino-3,7-dideoxy-D-threo-hept-6-ulosonate synthase: DV706_03245.

This pathway is Fructose and mannose metabolism - Natronorubrum bangense.
KEGG pathway nbg00051
Class: Metabolism > Carbohydrate metabolism
